7,8-dihydroneopterin triphosphate biosynthesis in Microlunatus antarcticus

Class: Cofactor biosynthesis. Proteins placed by automatic annotation (unreviewed entries).

Sub-pathway: 7,8-dihydroneopterin triphosphate from GTP
Step 1 of 1: GTP cyclohydrolase I (EC 3.5.4.16). Genes: folE (FHX39_000281, A0A7W5JTC5)
  GTP + H2O = 7,8-dihydroneopterin 3'-triphosphate + formate + H(+) [RHEA:17473]
